L-proline degradation into L-glutamate in Salicibibacter halophilus

Class: Amino-acid degradation. Proteins placed by automatic annotation (unreviewed entries).

Sub-pathway: L-glutamate from L-proline
Step 1 of 2: proline dehydrogenase (EC 1.5.5.2). Genes: EPH95_18105 (A0A514LMQ7)
  L-proline + a quinone = (S)-1-pyrroline-5-carboxylate + a quinol + H(+) [RHEA:23784]
